One subsystem of EMBL GEMs Streptococcus phocae subsp salmonis C 4, a genome-scale metabolic model of Streptococcus phocae subsp salmonis C 4: 3 reactions and 6 genes.
The model file names no subsystems; reactions are grouped by the subsystem or pathway that their identifiers have in BiGG, VMH, KEGG or MetaCyc, so a group may be only a fragment of its pathway.

1. Calcium transport via ABC system, EC 3.6.3.8
   ATP [cytosol] + H2O [cytosol] + Calcium [extracellular space] => ADP [cytosol] + Calcium [cytosol] + H+ [cytosol] + Phosphate [cytosol]
   Genes: WP_037595155.1

2. Pyruvate oxidase
   H2O + Pyruvate + Ubiquinone-8 => Acetate + CO2 + Ubiquinol-8  (cytosol)
   Genes: WP_037594844.1

3. Thioredoxin reductase (NADPH), EC 1.8.1.9
   H+ + NADPH + Oxidized thioredoxin => NADP+ + Reduced thioredoxin  (cytosol)
   Genes: WP_037594095.1 or WP_037595408.1 or WP_037595823.1 or WP_037596140.1

Subsystem: Oxidative Phosphorylation